Histidine metabolism - Ensifer adhaerens OV14
KEGG pathway ead00340
Organism: Ensifer adhaerens OV14 (Prokaryotes > Bacteria > Alphaproteobacteria > Ensifer)
Genes are placed on KEGG's reference pathway by orthology. The organism may not use every step.
Class: Metabolism > Amino acid metabolism

## Histidine biosynthesis, PRPP => histidine (module M00026, complete in this genome)
1) 5-Phospho-alpha-D-ribose 1-diphosphate <=> 1-(5-Phospho-D-ribosyl)-ATP. 1-(5-Phospho-D-ribosyl)-ATP + Diphosphate <=> ATP + 5-Phospho-alpha-D-ribose 1-diphosphate (R01071, EC 2.4.2.17). Catalysed by ATP phosphoribosyltransferase: hisG (OV14_1717); ATP phosphoribosyltransferase regulatory subunit: OV14_1716.
2) 1-(5-Phospho-D-ribosyl)-ATP => Phosphoribosyl-AMP. 1-(5-Phospho-D-ribosyl)-ATP + H2O <=> Phosphoribosyl-AMP + Diphosphate (R04035, EC 3.6.1.31). Catalysed by phosphoribosyl-ATP pyrophosphohydrolase: hisE (OV14_0931).
3) Phosphoribosyl-AMP => 5-(5-Phospho-D-ribosylaminoformimino)-1-(5-phosphoribosyl)-imidazole-4-carboxamide. Phosphoribosyl-AMP + H2O <=> 5-(5-Phospho-D-ribosylaminoformimino)-1-(5-phosphoribosyl)-imidazole-4-carboxamide (R04037, EC 3.5.4.19). Catalysed by phosphoribosyl-AMP cyclohydrolase: hisI (OV14_2478).
4) 5-(5-Phospho-D-ribosylaminoformimino)-1-(5-phosphoribosyl)-imidazole-4-carboxamide <=> N-(5'-Phospho-D-1'-ribulosylformimino)-5-amino-1-(5''-phospho-D-ribosyl)-4-imidazolecarboxamide (R04640, EC 5.3.1.16). Catalysed by phosphoribosylformimino-5-aminoimidazole carboxamide ribotide isomerase: hisA (OV14_0933).
5) N-(5'-Phospho-D-1'-ribulosylformimino)-5-amino-1-(5''-phospho-D-ribosyl)-4-imidazolecarboxamide => D-erythro-1-(Imidazol-4-yl)glycerol 3-phosphate. N-(5'-Phospho-D-1'-ribulosylformimino)-5-amino-1-(5''-phospho-D-ribosyl)-4-imidazolecarboxamide + L-Glutamine <=> D-erythro-1-(Imidazol-4-yl)glycerol 3-phosphate + 1-(5'-Phosphoribosyl)-5-amino-4-imidazolecarboxamide + L-Glutamate (R04558, EC 4.3.2.10). Catalysed by imidazole glycerol-phosphate synthase subunit HisF: hisF (OV14_0932); imidazole glycerol-phosphate synthase subunit HisH: hisH (OV14_0934).
6) D-erythro-1-(Imidazol-4-yl)glycerol 3-phosphate => 3-(Imidazol-4-yl)-2-oxopropyl phosphate. D-erythro-1-(Imidazol-4-yl)glycerol 3-phosphate <=> 3-(Imidazol-4-yl)-2-oxopropyl phosphate + H2O (R03457, EC 4.2.1.19). Catalysed by imidazoleglycerol-phosphate dehydratase: hisB (OV14_0936).
7) 3-(Imidazol-4-yl)-2-oxopropyl phosphate <=> L-Histidinol phosphate. L-Histidinol phosphate + 2-Oxoglutarate <=> 3-(Imidazol-4-yl)-2-oxopropyl phosphate + L-Glutamate (R03243, EC 2.6.1.9). Catalysed by histidinol-phosphate aminotransferase: hisC2 (OV14_0794), hisC1 (OV14_a1769), hisC1 (OV14_0124), OV14_2075.
8) L-Histidinol phosphate => L-Histidinol. L-Histidinol phosphate + H2O <=> L-Histidinol + Orthophosphate (R03013, EC 3.1.3.15). Catalysed by histidinol-phosphatase: OV14_0316, OV14_b0273.
9) L-Histidinol => L-Histidinal. L-Histidinol + NAD+ <=> L-Histidinal + NADH + H+ (R03012, EC 1.1.1.23). Catalysed by histidinol dehydrogenase: hisD2 (OV14_1519).
10) L-Histidinal => L-Histidine. L-Histidinal + H2O + NAD+ <=> L-Histidine + NADH + H+ (R01163, EC 1.1.1.23). Catalysed by histidinol dehydrogenase: hisD2.

## Histidine degradation, histidine => N-formiminoglutamate => glutamate (module M00045, complete in this genome)
1) L-Histidine => Urocanate. L-Histidine <=> Urocanate + Ammonia (R01168, EC 4.3.1.3). Catalysed by histidine ammonia-lyase: OV14_0174, OV14_a0489, OV14_3667.
2) Urocanate => 4-Imidazolone-5-propanoate. 4-Imidazolone-5-propanoate <=> Urocanate + H2O (R02914, EC 4.2.1.49). Catalysed by urocanate hydratase: OV14_a0487, OV14_3661.
3) 4-Imidazolone-5-propanoate => N-Formimino-L-glutamate. 4-Imidazolone-5-propanoate + H2O <=> N-Formimino-L-glutamate (R02288, EC 3.5.2.7). Catalysed by imidazolonepropionase: OV14_a0490.
4) N-Formimino-L-glutamate => N-Formyl-L-glutamate. N-Formimino-L-glutamate + H2O <=> N-Formyl-L-glutamate + Ammonia (R02286, EC 3.5.3.13). Catalysed by formimidoylglutamate deiminase: OV14_0170.
5) N-Formyl-L-glutamate => L-Glutamate. N-Formyl-L-glutamate + H2O <=> Formate + L-Glutamate (R00525, EC 3.5.1.68). Catalysed by N-formylglutamate deformylase: OV14_a0488.

## Further reactions
- Imidazole-4-acetaldehyde => Imidazole-4-acetate. Imidazole-4-acetaldehyde + NAD+ + H2O <=> Imidazole-4-acetate + NADH + H+ (R04065, EC 1.2.1.3). Catalysed by aldehyde dehydrogenase (NAD+): OV14_a1154, OV14_a1747, OV14_4069, OV14_b0039, OV14_b0186, OV14_a0442.

## Compounds on the reference map, across all species
L-Glutamate; 2-Oxoglutarate; L-Aspartate; 5-Phospho-alpha-D-ribose 1-diphosphate; L-Histidine; Carnosine; Histamine; N-Formimino-L-glutamate; Urocanate; L-Histidinol; N-Formyl-L-aspartate; N-Formyl-L-glutamate; L-Histidinol phosphate; N(pi)-Methyl-L-histidine; beta-Alanyl-N(pi)-methyl-L-histidine; 3-(Imidazol-4-yl)-2-oxopropyl phosphate; L-Histidinal; 1-(5-Phospho-D-ribosyl)-ATP; Phosphoribosyl-AMP; Imidazole-4-acetate; Imidazol-5-yl-pyruvate; N-Formimino-L-aspartate; 4-Imidazolone-5-propanoate; 1-(5-Phosphoribosyl)imidazole-4-acetate; D-erythro-1-(Imidazol-4-yl)glycerol 3-phosphate; 1-(5'-Phosphoribosyl)-5-amino-4-imidazolecarboxamide; 5-(5-Phospho-D-ribosylaminoformimino)-1-(5-phosphoribosyl)-imidazole-4-carboxamide; N-(5'-Phospho-D-1'-ribulosylformimino)-5-amino-1-(5''-phospho-D-ribosyl)-4-imidazolecarboxamide; N-Methylhistamine; Imidazole-4-acetaldehyde; (1-Ribosylimidazole)-4-acetate; 4-Imidazolone-5-acetate; 4-(beta-Acetylaminoethyl)imidazole; Hydantoin-5-propionate; Imidazole lactate; Ergothioneine; Thiourocanic acid; 4-Oxoglutaramate; Hercynine; Methylimidazole acetaldehyde; Methylimidazoleacetic acid; N-Carbamyl-L-glutamate; Isoglutamine; Formylisoglutamine; Dihydrourocanate; S-(Hercyn-2-yl)-L-cysteine S-oxide; gamma-L-Glutamyl-S-(hercyn-2-yl)-L-cysteine S-oxide

## Modules complete in this genome
- Histidine biosynthesis, PRPP => histidine (M00026)
- Histidine degradation, histidine => N-formiminoglutamate => glutamate (M00045)

## Related pathways
- Pentose phosphate pathway; Purine metabolism; Alanine, aspartate and glutamate metabolism
